Organism: Pisum sativum
Source: MapMan bin assignment (PLAZA 5.0)

Genes assigned to this bin (2):
- Psat0s4626g0080
- Psat4g054720

MapMan bin: Protein translocation > nucleus > nucleocytoplasmic transport > cargo receptor activities > transport karyopherin (TNPO3)
Identifier: 23.5.1.2.15
Parent bin: Protein translocation > nucleus > nucleocytoplasmic transport > cargo receptor activities
